Pathway: Nitrotoluene degradation - Xanthomonas albilineans
KEGG pathway xal00633
Organism: Xanthomonas albilineans (Prokaryotes > Bacteria > other Gammaproteobacteria > Xanthomonas)
Projected from a reference pathway through KEGG orthologs, so not all of it need apply to this organism.
Class: Metabolism > Xenobiotics biodegradation and metabolism

Reactions
- Trinitrotoluene => 4-Hydroxylamino-2,6-dinitrotoluene. Trinitrotoluene + 2 NADPH + 2 H+ <=> 4-Hydroxylamino-2,6-dinitrotoluene + 2 NADP+ + H2O (R08014, EC 1.-.-.-). Catalysed by N-ethylmaleimide reductase: nemA (XALC_2507).
- Trinitrotoluene => 4-Hydroxylamino-2,6-dinitrotoluene. Trinitrotoluene + 2 NADH + 2 H+ <=> 4-Hydroxylamino-2,6-dinitrotoluene + 2 NAD+ + H2O (R08017, EC 1.-.-.-). Catalysed by N-ethylmaleimide reductase: nemA.
- Trinitrotoluene => 2-Hydroxylamino-4,6-dinitrotoluene. Trinitrotoluene + 2 NADH + 2 H+ <=> 2-Hydroxylamino-4,6-dinitrotoluene + 2 NAD+ + H2O (R08042, EC 1.-.-.-). Catalysed by N-ethylmaleimide reductase: nemA.
